Organism: Aquilegia oxysepala
Source: MapMan bin assignment (PLAZA 5.0)

Component (2):
Aqoxy7G01068, Aqoxy6G00343

Component (3):
Aqoxy1G00469, Aqoxy4G03148, Aqoxy4G03288

Component (1):
Aqoxy1G03804

MapMan bin: Protein biosynthesis > translation initiation > Pre-Initiation Complex (PIC) module > eIF2 Met-tRNA binding factor activity > eIF2 Met-tRNA binding factor complex
Identifier: 17.4.1.2.1
Parent bin: Protein biosynthesis > translation initiation > Pre-Initiation Complex (PIC) module > eIF2 Met-tRNA binding factor activity
Child terms with annotated genes: Protein biosynthesis > translation initiation > Pre-Initiation Complex (PIC) module > eIF2 Met-tRNA binding factor activity > eIF2 Met-tRNA binding factor complex > component eIF2-alpha (2); Protein biosynthesis > translation initiation > Pre-Initiation Complex (PIC) module > eIF2 Met-tRNA binding factor activity > eIF2 Met-tRNA binding factor complex > component eIF2-beta (3); Protein biosynthesis > translation initiation > Pre-Initiation Complex (PIC) module > eIF2 Met-tRNA binding factor activity > eIF2 Met-tRNA binding factor complex > component eIF2-gamma (1)
